One subsystem of EMBL GEMs Mycobacterium intermedium DSM 44049, a genome-scale metabolic model of Mycobacterium intermedium DSM 44049: 7 reactions and 2 genes.
The model file names no subsystems; reactions are grouped by the subsystem or pathway that their identifiers have in BiGG, VMH, KEGG or MetaCyc, so a group may be only a fragment of its pathway.

1. Aldehyde dehydrogenase  propanal  NAD
   H2O + NAD+ + Propanal => 2 H+ + NADH + Propionate (n-C3:0)  (cytosol)
   Genes: WP_069421954.1

2. Aldehyde dehydrogenase  aminoacetaldehyde  NAD
   H2O + NAD+ + Aminoacetaldehyde => Glycine + H+ + NADH  (cytosol)
   Genes: WP_069421954.1

3. Aldehyde dehydrogenase  hexanal  NAD, EC 1.2.1.3, 1.2.1.36, 1.2.1.48
   H2O + NAD+ + Hexanal => 2 H+ + Hexanoate (n-C6:0) + NADH  (cytosol)
   Genes: WP_069421954.1

4. Glyoxalate carboligase, EC 4.1.1.47
   2 Glyoxylate + H+ => CO2 + 2 Hydroxy 3 oxopropanoate  (cytosol)
   Genes: WP_079220044.1

5. 2 hydroxy 3 oxopropionate reductase  NAD, EC 1.1.1, 1.1.1.60
   (R)-Glycerate + NAD+ <=> H+ + NADH + 2 Hydroxy 3 oxopropanoate  (cytosol)

6. Inositol catabolic reactions  lumped
   ATP + 2-Inosose => ADP + Dihydroxyacetone phosphate + 2 H+ + Malonate semialdehyde  (cytosol)

7. B phosphoglucomutase, EC 5.4.2.6
   Beta D glucose 6 phosphate <=> Beta D Glucose 1 phosphate  (cytosol)

Genes: WP_069421954.1, WP_079220044.1

Subsystem: Carbohydrates and related molecules